Alg6
Organism: Mus musculus (translated from human by orthology)
Evidence: text mining, prediction, high-throughput screens or automatic expansion of pathway diagrams; not curated as such by hand
Identifier: Q3TAE8
Protein name: Dolichyl pyrophosphate Man9GlcNAc2 alpha-1,3-glucosyltransferase

Text-mined or predicted regulation:
- Transcription factors without a cited paper, each regulates transcription of Alg6: Ctcf, E2f1, E2f4, Ets1, Foxa1, Foxp1, Gata3, Mitf, Stat1, Tfap2c [PAZAR, DoRothEA confidence D]; Sox2 [JASPAR, PAZAR, DoRothEA confidence C]